5-phospho-alpha-D-ribose 1-diphosphate biosynthesis in Levilactobacillus acidifarinae DSM 19394 = JCM 15949

Class: Metabolic intermediate biosynthesis. Proteins placed by automatic annotation (unreviewed entries).

Sub-pathway: 5-phospho-alpha-D-ribose 1-diphosphate from D-ribose 5-phosphate (route I)
Step 1 of 1: ribose-phosphate diphosphokinase (EC 2.7.6.1). Genes: prs (FD25_GL000782, A0A0R1LG30), prs (FD25_GL001457, A0A0R1LHJ0)
  D-ribose 5-phosphate + ATP = 5-phospho-alpha-D-ribose 1-diphosphate + AMP + H(+) [RHEA:15609]

Not placed at a step:
Member: phosphopentomutase (EC 5.4.2.7). Genes: deoB (FD25_GL001686, A0A0R1LYE9)
  2-deoxy-alpha-D-ribose 1-phosphate = 2-deoxy-D-ribose 5-phosphate [RHEA:27658]
  alpha-D-ribose 1-phosphate = D-ribose 5-phosphate [RHEA:18793]
